Organism: Cohnella zeiphila. Proteins placed by automatic annotation (unreviewed entries).

Sub-pathway: L-ectoine from L-aspartate 4-semialdehyde
Step 1 of 3: diaminobutyrate--2-oxoglutarate transaminase (EC 2.6.1.76). Genes: ectB (H7C18_12535, A0A7X0VVS2)
  L-2,4-diaminobutanoate + 2-oxoglutarate = L-aspartate 4-semialdehyde + L-glutamate [RHEA:11160]
Step 2 of 3: diaminobutyrate acetyltransferase (EC 2.3.1.178). Genes: ectA (H7C18_12530, A0A7X0VV43)
  L-2,4-diaminobutanoate + acetyl-CoA = (2S)-4-acetamido-2-aminobutanoate + CoA + H(+) [RHEA:16901]
Step 3 of 3: ectoine synthase (EC 4.2.1.108). Genes: ectC (H7C18_12540, A0A7X0SKU3)
  (2S)-4-acetamido-2-aminobutanoate = L-ectoine + H2O [RHEA:17281]

Pathway: ectoine biosynthesis (amine and polyamine biosynthesis) in Cohnella zeiphila.
